A KEGG organism pathway
Organism: Sporosarcina ureilytica (Prokaryotes > Bacteria > Bacilli > Sporosarcina)
Genes are placed on KEGG's reference pathway by orthology. The organism may not use every step.

Reactions:
5-Oxopentanoate <=> Glutarate. 5-Oxopentanoate + NAD+ + H2O <=> Glutarate + NADH + H+ (R02401, EC 1.2.1.20). Catalysed by succinate-semialdehyde dehydrogenase / glutarate-semialdehyde dehydrogenase: gabD (BI350_16270).
Acetoacetyl-CoA => Acetyl-CoA. 2 Acetyl-CoA <=> CoA + Acetoacetyl-CoA (R00238, EC 2.3.1.9). Catalysed by acetyl-CoA C-acetyltransferase: BI350_03410, BI350_07195, BI350_07210, BI350_12025, BI350_15755.
Enzyme N6-(dihydrolipoyl)lysine => Enzyme N6-(lipoyl)lysine. Enzyme N6-(dihydrolipoyl)lysine + NAD+ <=> Enzyme N6-(lipoyl)lysine + NADH + H+ (R07618, EC 1.8.1.4). Catalysed by dihydrolipoyl dehydrogenase: BI350_09835, BI350_13185.
D-Lysine <=> 6-Amino-2-oxohexanoate. D-Lysine + 2-Oxo acid <=> 6-Amino-2-oxohexanoate + D-Amino acid (R02851, EC 2.6.1.21). Catalysed by D-alanine transaminase: BI350_06300.
4-Trimethylammoniobutanal => 4-Trimethylammoniobutanoate. 4-Trimethylammoniobutanal + NAD+ + H2O <=> 4-Trimethylammoniobutanoate + NADH + H+ (R03283, EC 1.2.1.3). Catalysed by aldehyde dehydrogenase (NAD+): BI350_08265, BI350_13365, BI350_14150, BI350_14830.

This pathway is Lysine degradation - Sporosarcina ureilytica.
KEGG pathway surl00310
Class: Metabolism > Amino acid metabolism
